One subsystem of Path2Models BMID000000140797, a genome-scale metabolic model of Brucella canis (strain ATCC 23365 / NCTC 10854): 1 reaction and 3 genes.
The model assigns no subsystems; reactions are grouped by the KEGG pathway of their KEGG reaction, so a group may be only a fragment of its pathway. Arrows are two-way because the pipeline did not curate directions.

1. Penicillin amidohydrolase, EC 3.5.1.11
   H2O + penicillin <-> 6-aminopenicillanic acid zwitterion + fatty acid anion  (intracellular)
   Genes: BCAN_RS15170 or MetaCyc_GJ7I_3305_MONOMER or MetaCyc_GJ7I_1486_MONOMER

Genes: BCAN_RS15170, MetaCyc_GJ7I_3305_MONOMER, MetaCyc_GJ7I_1486_MONOMER

Subsystem: Penicillin and cephalosporin biosynthesis